Organism: Solanum lycopersicum
Source: MapMan bin assignment (MapMan store resource 539)

Genes assigned to this bin (1):
- LOC101250286 (transcription initiation factor IIA subunit 2)

MapMan bin: RNA biosynthesis > RNA polymerase II-dependent transcription > transcription initiation > TFIIa basal transcription factor heterodimer > small subunit
Identifier: 15.3.3.1.2
Parent bin: RNA biosynthesis > RNA polymerase II-dependent transcription > transcription initiation > TFIIa basal transcription factor heterodimer
